Siroheme biosynthesis in Chlorobaculum tepidum TLS

Class: Porphyrin-containing compound metabolism. Proteins placed by automatic annotation (unreviewed entries).

Sub-pathway: sirohydrochlorin from precorrin-2
Step 1 of 1: precorrin-2 dehydrogenase (EC 1.3.1.76). Genes: CT2239 (Q8KAC4)
  precorrin-2 + NAD(+) = sirohydrochlorin + NADH + 2 H(+) [RHEA:15613]
